Transport, extracellular in Listeria grayi DSM 20601
Subsystem of EMBL GEMs Listeria grayi DSM 20601, a genome-scale metabolic model of Listeria grayi DSM 20601. It holds 33 reactions and 23 genes.
The model file names no subsystems; reactions are grouped by the subsystem or pathway that their identifiers have in BiGG, VMH, KEGG or MetaCyc, so a group may be only a fragment of its pathway.

- 4-Aminobutanoate [extracellular space] + H+ [extracellular space] <=> 4-Aminobutanoate [cytosol] + H+ [cytosol]. 4 aminobutyrate reversible transport in via proton symport, no gene assigned.
- Acetaldehyde [extracellular space] <=> Acetaldehyde [cytosol]. Acetaldehyde reversible transport, spontaneous (no gene).
- N-Acetylneuraminate [extracellular space] + H+ [extracellular space] => N-Acetylneuraminate [cytosol] + H+ [cytosol]. N-acetylneuraminate proton symport, encoded by EL241_RS03040.
- L-Arginine [extracellular space] + H+ [extracellular space] => L-Arginine [cytosol] + H+ [cytosol]. L arganine reversible transport via proton symport, encoded by EL241_RS03825.
- 1,5-Diaminopentane [cytosol] + H+ [extracellular space] + L-Lysine [extracellular space] => H+ [cytosol] + L-Lysine [cytosol] + 1,5-Diaminopentane [extracellular space]. Lysine/Cadaverine antiporter, no gene assigned.
- Choline [extracellular space] + H+ [extracellular space] <=> Choline [cytosol] + H+ [cytosol]. Choline transport via proton symport, no gene assigned.
- CO2 [extracellular space] <=> CO2 [cytosol]. CO2 transporter via diffusion, spontaneous (no gene).
- Gamma-butyrobetaine [cytosol] + L-Carnitine [extracellular space] => L-Carnitine [cytosol] + Gamma-butyrobetaine [extracellular space]. Carnitine/butyrobetaine antiporter, no gene assigned.
- Deoxycytidine [extracellular space] + H+ [extracellular space] => Deoxycytidine [cytosol] + H+ [cytosol]. Deoxycytidine transport in via proton symport, encoded by EL241_RS02945.
- H+ [extracellular space] + D-Lactate [extracellular space] <=> H+ [cytosol] + D-Lactate [cytosol]. D lactate transport via proton symport, no gene assigned.
- ATP [cytosol] + H2O [cytosol] + Deoxyribose [extracellular space] => ADP [cytosol] + H+ [cytosol] + Phosphate [cytosol] + Deoxyribose [cytosol]. Deoxyribose transport via ABC system, no gene assigned.
- Fumarate [extracellular space] + 3 H+ [extracellular space] => Fumarate [cytosol] + 3 H+ [cytosol]. Fumarate transport via proton symport (3 H), encoded by WP_003755025.1.
- D-Glyceraldehyde [extracellular space] <=> D-Glyceraldehyde [cytosol]. Glyceraldehyde facilitated diffusion, encoded by WP_003755639.1.
- Glycolate [extracellular space] + H+ [extracellular space] <=> Glycolate [cytosol] + H+ [cytosol]. Glycolate transport via proton symport, reversible, no gene assigned.
- Glycerol [cytosol] <=> Glycerol [extracellular space]. Glycerol transport via channel, encoded by WP_003755639.1.
- Glycine [extracellular space] + H+ [extracellular space] <=> Glycine [cytosol] + H+ [cytosol]. Glycine reversible transport via proton symport, encoded by EL241_RS02410.
- Guanine [extracellular space] + H+ [extracellular space] => Guanine [cytosol] + H+ [cytosol]. Guanine reversible transport via proton symport, encoded by WP_003754398.1 or EL241_RS03350.
- H2O [extracellular space] <=> H2O [cytosol]. H2O transport via diffusion, spontaneous (no gene).
- Hydrogen sulfide [extracellular space] <=> Hydrogen sulfide [cytosol]. H2St, spontaneous (no gene).
- H+ [extracellular space] + Hypoxanthine [extracellular space] => H+ [cytosol] + Hypoxanthine [cytosol]. Hypoxanthine reversible transport via proton symport, encoded by WP_003754398.1 or EL241_RS03350.
- H+ [extracellular space] + Potassium [extracellular space] => H+ [cytosol] + Potassium [cytosol]. Potassium reversible transport  via proton symport, encoded by EL241_RS08935 or (EL241_RS08935 and WP_040486390.1).
- H+ [extracellular space] + L-Lysine [extracellular space] => H+ [cytosol] + L-Lysine [cytosol]. L lysine reversible transport via proton symport, encoded by EL241_RS07225 or WP_003758095.1.
- Sodium [cytosol] + H+ [extracellular space] => H+ [cytosol] + Sodium [extracellular space]. Sodium proton antiporter  HNA is 11, encoded by EL241_RS03615 or WP_003759177.1 or EL241_RS11405 or WP_003759184.1 or EL241_RS11385 or WP_003759188.1 or EL241_RS11400 or WP_040486952.1.
- Nicotinamide [extracellular space] => Nicotinamide [cytosol]. Nicotinamide acid uptake, no gene assigned.
- Ammonium [extracellular space] <=> Ammonium [cytosol]. Ammonia reversible transport, encoded by EL241_RS07295 (can also be spontaneous).
- O2 [extracellular space] <=> O2 [cytosol]. O2 transport  diffusion, spontaneous (no gene).
- H+ [extracellular space] + Phosphate [extracellular space] <=> H+ [cytosol] + Phosphate [cytosol]. Phosphate reversible transport via symport, encoded by EL241_RS10740.
- Ornithine [cytosol] + Putrescine [extracellular space] <=> Putrescine [cytosol] + Ornithine [extracellular space]. Putrescine/ornithine antiporter, encoded by EL241_RS07225.
- Spermidine [cytosol] + H+ [extracellular space] => H+ [cytosol] + Spermidine [extracellular space]. Spermidine transport out via proton antiport, encoded by norA.
- H+ [extracellular space] + Thiamin [extracellular space] => H+ [cytosol] + Thiamin [cytosol]. Thiamine transport in via proton symport, no gene assigned.
- Sodium [extracellular space] + L-Threonine [extracellular space] => Sodium [cytosol] + L-Threonine [cytosol]. L-threonine  via sodium symport, no gene assigned.
- Urea [extracellular space] <=> Urea [cytosol]. Urea transport via facilitate diffusion, encoded by WP_003755639.1.
- H+ [extracellular space] + Uridine [extracellular space] => H+ [cytosol] + Uridine [cytosol]. Uridine transport in via proton symport, encoded by EL241_RS02945.